A KEGG organism pathway
Organism: Adhaeribacter swui (Prokaryotes > Bacteria > Bacteroidota > Adhaeribacter)
Derived from the reference map by orthology, which does not show that the pathway is active here.

Genes
* HUW51_06675: undecaprenyl/decaprenyl-phosphate alpha-N-acetylglucosaminyl 1-phosphate transferase [K02851; EC 2.7.8.33, 2.7.8.35]

This pathway is O-Antigen repeat unit biosynthesis - Adhaeribacter swui.
KEGG pathway aswu00542
Class: Metabolism > Glycan biosynthesis and metabolism
